Organism: Triticum dicoccoides
Source: MapMan bin assignment (PLAZA 5.0)

Genes assigned to this bin (3):
- LOC119326475 (alpha-dioxygenase 1-like)
- TRIDC4AG012300
- TRIDC6BG005540

MapMan bin: Lipid metabolism > lipid degradation > fatty acid degradation > alpha-oxidation > alpha dioxygenase
Identifier: 5.7.3.4.1
Parent bin: Lipid metabolism > lipid degradation > fatty acid degradation > alpha-oxidation
